(R)-pantothenate biosynthesis in Shewanella denitrificans OS217

Class: Cofactor biosynthesis. Proteins placed by automatic annotation (unreviewed entries).

Sub-pathway: (R)-pantoate from 3-methyl-2-oxobutanoate
Step 2 of 2: 2-dehydropantoate 2-reductase (EC 1.1.1.169). Genes: Sden_1081 (Q12QA7), Sden_0768 (Q12R68)
  (R)-pantoate + NADP(+) = 2-dehydropantoate + NADPH + H(+) [RHEA:16233]
